Pyridoxine 5'-phosphate biosynthesis in Mangrovivirga cuniculi

Class: Cofactor biosynthesis. Proteins placed by automatic annotation (unreviewed entries).

Sub-pathway: pyridoxine 5'-phosphate from D-erythrose 4-phosphate
Step 5 of 5: pyridoxine 5'-phosphate synthase (EC 2.6.99.2). Genes: pdxJ (DCC35_00815, A0A4D7JLG9)
  3-amino-2-oxopropyl phosphate + 1-deoxy-D-xylulose 5-phosphate = pyridoxine 5'-phosphate + phosphate + 2 H2O + H(+) [RHEA:15265]
